Lipopolysaccharide biosynthesis in Flavobacterium dankookense

Class: Bacterial outer membrane biogenesis. Proteins placed by automatic annotation (unreviewed entries).

Member: 3-deoxy-8-phosphooctulonate synthase (EC 2.5.1.55). Genes: BC748_1721 (A0A4R6QDH1)
  D-arabinose 5-phosphate + phosphoenolpyruvate + H2O = 3-deoxy-alpha-D-manno-2-octulosonate-8-phosphate + phosphate [RHEA:14053]
